MapMan bin: Cell wall organisation > pectin
Species: Medicago truncatula
Database: MapMan bin assignment (PLAZA 5.0)
Identifier: 21.3
Parent bin: Cell wall organisation
Child terms with annotated genes: Cell wall organisation > pectin > homogalacturonan (108); Cell wall organisation > pectin > rhamnogalacturonan I (59); Cell wall organisation > pectin > rhamnogalacturonan II (4); Cell wall organisation > pectin > xylogalacturonan (10); Cell wall organisation > pectin > modification and degradation (62)

Cell wall organisation > pectin > homogalacturonan (108):
- Medtr3g010780
- Medtr7g110490
- Medtr2g436600
- Medtr7g092780
- Medtr0618s0020
- Medtr8g093460
- Medtr3g033690
- Medtr7g112590
- Medtr1g083490
- Medtr4g124520
- Medtr7g102600
- Medtr4g124740
- Medtr7g075840
- Medtr5g088300
- Medtr3g008640
- Medtr2g073390
- Medtr3g095920
- Medtr0009s0350
- Medtr2g010540
- Medtr2g044660
- Medtr1g017220
- Medtr8g023150
- Medtr4g025690
- Medtr5g088290
- Medtr4g051810
- Medtr7g050980
- Medtr4g124550
- Medtr8g088610
- Medtr8g023310
- Medtr8g432620
- Medtr2g044810
- Medtr2g044880
- Medtr5g088280
- Medtr6g025590
- Medtr1g086190
- Medtr0458s0030
- Medtr1g083510
- Medtr2g033970
- Medtr7g108900
- Medtr2g436040
- Medtr5g093970
- Medtr5g083590
- Medtr4g005180
- Medtr8g036225
- Medtr6g012800
- Medtr0009s0340
- Medtr6g024165
- Medtr6g042690
- Medtr4g120280
- Medtr7g110430
- Medtr1g088225
- Medtr1g086540
- Medtr7g108905
- Medtr7g110440
- Medtr1g008140
- Medtr4g087970
- Medtr7g076150
- Medtr7g074680
- Medtr7g108875
- Medtr7g112580
- Medtr2g105560
- Medtr8g042910
- Medtr7g011530
- Medtr4g087980
- Medtr4g097530
- Medtr6g006340
- Medtr8g104655
- Medtr1g086210
- Medtr4g130790
- Medtr1g088040
- Medtr7g053360
- Medtr8g104580
- Medtr7g111560
- Medtr7g107180
- Medtr5g083620
- Medtr4g120290
- Medtr7g110560
- Medtr7g102580
- Medtr3g008700
- Medtr2g436050
- Medtr3g010770
- Medtr6g042660
- Medtr7g050950
- Medtr1g083470
- Medtr5g095490
- Medtr3g109730
- Medtr4g035980
- Medtr7g110510
- Medtr5g012600
- Medtr1g088020
- Medtr1g054880
- Medtr8g104645
- Medtr8g102380
- Medtr7g108890
- Medtr1g083520
- Medtr3g008720
- Medtr7g050870
- Medtr7g110420
- Medtr4g074290
- Medtr6g088810
- Medtr4g005170
- Medtr4g025670
- Medtr1g033050
- Medtr8g042900
- Medtr8g033360
- Medtr1g083500
- Medtr4g025730
- Medtr3g091380

Cell wall organisation > pectin > rhamnogalacturonan I (59):
- Medtr0176s0070
- Medtr1g018200
- Medtr1g023120
- Medtr1g023570
- Medtr1g087240
- Medtr1g106860
- Medtr2g008240
- Medtr2g013690
- Medtr2g022560
- Medtr2g034720
- Medtr2g039120
- Medtr2g042610
- Medtr2g059350
- Medtr2g085170
- Medtr2g090585
- Medtr2g094020
- Medtr2g094060
- Medtr2g100000
- Medtr2g100110
- Medtr2g437660
- Medtr3g005570
- Medtr3g074060
- Medtr3g088520
- Medtr3g096910
- Medtr3g112370
- Medtr3g113210
- Medtr3g117840
- Medtr4g059680
- Medtr4g073290
- Medtr4g082310
- Medtr4g084200
- Medtr4g088785
- Medtr4g094285
- Medtr4g110030
- Medtr5g021190
- Medtr5g024080
- Medtr5g025830
- Medtr5g030860
- Medtr5g042200
- Medtr5g062320
- Medtr5g062370
- Medtr5g062430
- Medtr5g062650
- Medtr6g004960
- Medtr6g016015
- Medtr6g025730
- Medtr6g025790
- Medtr7g087880
- Medtr7g087890
- Medtr7g087960
- Medtr7g088410
- Medtr7g088420
- Medtr7g088440
- Medtr7g088470
- Medtr7g094750
- Medtr7g109390
- Medtr8g016230
- Medtr8g070700
- Medtr8g085210

Cell wall organisation > pectin > rhamnogalacturonan II (4):
Medtr1g057850 Medtr4g094738 Medtr7g081220 Medtr7g097060

Cell wall organisation > pectin > xylogalacturonan (10):
- Medtr7g103270
- Medtr7g103260
- Medtr1g061760
- Medtr3g081240
- Medtr3g097310
- Medtr4g115540
- Medtr3g080690
- Medtr4g115460
- Medtr3g106690
- Medtr4g115530

Cell wall organisation > pectin > modification and degradation (62):
Medtr7g059290, Medtr5g033330, Medtr5g019170, Medtr4g064420, Medtr5g033340, Medtr8g064560, Medtr2g035760, Medtr8g078280, Medtr7g091850, Medtr7g110900, Medtr8g064530, Medtr6g015785, Medtr4g133840, Medtr4g094732, Medtr1g069950, Medtr2g023990, Medtr7g060760, Medtr5g042650, Medtr4g107870, Medtr6g011420, Medtr7g102940, Medtr4g133830, Medtr1g101000, Medtr3g086320, Medtr4g132460,
Medtr2g060350, Medtr1g085620, Medtr8g072000, Medtr7g009390, Medtr5g038490, Medtr1g052315, Medtr5g038510, Medtr8g468980, Medtr2g035790, Medtr5g033680, Medtr4g104320, Medtr4g124320, Medtr1g085070, Medtr5g035840, Medtr6g005630, Medtr5g034320, Medtr8g078350, Medtr5g033350, Medtr8g064500, Medtr7g111280, Medtr8g078390, Medtr3g086310, Medtr3g030900, Medtr1g111590, Medtr3g030540,
Medtr1g047370, Medtr6g021950, Medtr3g075320, Medtr5g019160, Medtr3g078090, Medtr8g072010, Medtr5g019060, Medtr1g062930, Medtr5g019090, Medtr1g101020, Medtr8g078310, Medtr3g070740
